NAD metabolism in Vibrio splendidus
Subsystem of Vibrio_splendidus_S51_bc46_testmultiplegenomes (TheMEMOLab/SalmonMicrobialGenomeAtlas_SMGA), a genome-scale metabolic model of Vibrio splendidus. It holds 18 reactions and 22 genes.

reaction | equation | compartment | EC | gene rule | PMID
ASPO1: L-aspartate oxidase | L-aspartate + H2O + O2 → Hydrogen peroxide + Ammonium + Oxaloacetate | cytosol | 1.4.3.16, 1.4.3.2 | Vibrio_splendidus_S51_bc46__testmultiplegenomes.RAST.CDS.2701 | -
ASPO5: L-aspartate oxidase | L-aspartate + Fumarate → H+ + Iminoaspartate + Succinate | cytosol | 1.5.99 | - | -
QULNS: quinolinate synthase | Dihydroxyacetone phosphate + Iminoaspartate → 2 H2O + phosphate + quinolinate(2-) | cytosol | 2.5.1.72 | Vibrio_splendidus_S51_bc46__testmultiplegenomes.RAST.CDS.2058 | -
NNDPR: Nicotinate-Nucleotide Diphosphorylase (Carboxylating) | 2 H+ + 5-Phospho-alpha-D-ribose 1-diphosphate + quinolinate(2-) → CO2 + Nicotinate D-ribonucleotide + Diphosphate | cytosol | 2.4.2.19 | Vibrio_splendidus_S51_bc46__testmultiplegenomes.RAST.CDS.2646 | -
NNATr: Nicotinate-Nucleotide Adenylyltransferase | ATP + H+ + Nicotinate D-ribonucleotide → Deamino-NAD+ + Diphosphate | cytosol | 2.7.7.1, 2.7.7.18 | Vibrio_splendidus_S51_bc46__testmultiplegenomes.RAST.CDS.4613 | -
NADS1: NAD synthase (nh3) | ATP + Deamino-NAD+ + Ammonium → AMP + H+ + NAD+ + Diphosphate | cytosol | 6.3.1.5, 6.3.5.1 | Vibrio_splendidus_S51_bc46__testmultiplegenomes.RAST.CDS.4612 | -
NNDMBRT: Nicotinate-nucleotide dimethylbenzimidazole phosphoribosyltransferase | 5,6-Dimethylbenzimidazole + Nicotinate D-ribonucleotide → N1-(5-Phospho-alpha-D-ribosyl)-5,6-dimethylbenzimidazole + H+ + Nicotinate | cytosol | 2.4.2.21 | Vibrio_splendidus_S51_bc46__testmultiplegenomes.RAST.CDS.1399 | -
NP1_r: nucleotide phosphatase | H+ + Nicotinate + alpha-D-Ribose 1-phosphate ⇌ Nicotinate D-ribonucleoside + phosphate | cytosol | 2.4.2.1 | Vibrio_splendidus_S51_bc46__testmultiplegenomes.RAST.CDS.3965 or Vibrio_splendidus_S51_bc46__testmultiplegenomes.RAST.CDS.2561 | -
NT5C: Nicotinate D-Ribonucleotide Phosphohydrolase | H2O + Nicotinate D-ribonucleotide → Nicotinate D-ribonucleoside + phosphate | cytosol | 3.1.3.-, 3.1.3.5 | Vibrio_splendidus_S51_bc46__testmultiplegenomes.RAST.CDS.2679 or (Vibrio_splendidus_S51_bc46__testmultiplegenomes.RAST.CDS.675 or Vibrio_splendidus_S51_bc46__testmultiplegenomes.RAST.CDS.3471 or Vibrio_splendidus_S51_bc46__testmultiplegenomes.RAST.CDS.747 or Vibrio_splendidus_S51_bc46__testmultiplegenomes.RAST.CDS.3924) or (Vibrio_splendidus_S51_bc46__testmultiplegenomes.RAST.CDS.576 or Vibrio_splendidus_S51_bc46__testmultiplegenomes.RAST.CDS.3090) | -
r0527: Nicotinamide-D-Ribonucleotide Amidohydrolase | H2O + NMN ⇌ Ammonium + Nicotinate D-ribonucleotide | cytosol | - | Vibrio_splendidus_S51_bc46__testmultiplegenomes.RAST.CDS.2674 | -
ASPO6: L-aspartate oxidase | L-aspartate + O2 → Hydrogen peroxide + H+ + Iminoaspartate | cytosol | 1.4.3.16 | Vibrio_splendidus_S51_bc46__testmultiplegenomes.RAST.CDS.2701 | -
NADDP: NAD diphosphatase | H2O + NAD+ → AMP + 2 H+ + NMN | cytosol | 3.6.1.22, 3.6.1.9 | Vibrio_splendidus_S51_bc46__testmultiplegenomes.RAST.CDS.3009 | -
NMNAT: nicotinamide-nucleotide adenylyltransferase | ATP + H+ + NMN → NAD+ + Diphosphate | cytosol | 2.7.7.1, 2.7.7.18 | Vibrio_splendidus_S51_bc46__testmultiplegenomes.RAST.CDS.4613 | -
NADK: NAD Kinase | ATP + NAD+ → ADP + H+ + NADP+ | cytosol | 2.7.1.23 | Vibrio_splendidus_S51_bc46__testmultiplegenomes.RAST.CDS.656 | -
NADK2: NAD kinase (dTTP) | dTTP + NAD+ → dTDP + H+ + NADP+ | cytosol | 2.7.1.23 | Vibrio_splendidus_S51_bc46__testmultiplegenomes.RAST.CDS.656 | -
PNP: Purine-Nucleoside Phosphorylase | phosphate + N-Ribosylnicotinamide ⇌ H+ + Nicotinamide + alpha-D-Ribose 1-phosphate | cytosol | 2.4.2, 2.4.2.1 | (Vibrio_splendidus_S51_bc46__testmultiplegenomes.RAST.CDS.2561 or Vibrio_splendidus_S51_bc46__testmultiplegenomes.RAST.CDS.3965) or Vibrio_splendidus_S51_bc46__testmultiplegenomes.RAST.CDS.1332 | -
THD1: NAD(P) transhydrogenase (B-specific) | NAD+ + NADPH ⇌ NADH + NADP+ | cytosol | - | Vibrio_splendidus_S51_bc46__testmultiplegenomes.RAST.CDS.3407 or Vibrio_splendidus_S51_bc46__testmultiplegenomes.RAST.CDS.3033 or Vibrio_splendidus_S51_bc46__testmultiplegenomes.RAST.CDS.3407 or Vibrio_splendidus_S51_bc46__testmultiplegenomes.RAST.CDS.3408 | -
THD2: NAD(P) transhydrogenase | 2 H+ [extracellular space] + NADH [cytosol] + NADP+ [cytosol] → 2 H+ [cytosol] + NAD+ [cytosol] + NADPH [cytosol] | several | 1.6.1.1 | Vibrio_splendidus_S51_bc46__testmultiplegenomes.RAST.CDS.3407 or Vibrio_splendidus_S51_bc46__testmultiplegenomes.RAST.CDS.3408 or Vibrio_splendidus_S51_bc46__testmultiplegenomes.RAST.CDS.3407 or Vibrio_splendidus_S51_bc46__testmultiplegenomes.RAST.CDS.3033 | -

Genes: Vibrio_splendidus_S51_bc46__testmultiplegenomes.RAST.CDS.2701, Vibrio_splendidus_S51_bc46__testmultiplegenomes.RAST.CDS.3009, Vibrio_splendidus_S51_bc46__testmultiplegenomes.RAST.CDS.656, Vibrio_splendidus_S51_bc46__testmultiplegenomes.RAST.CDS.4612, Vibrio_splendidus_S51_bc46__testmultiplegenomes.RAST.CDS.4613, Vibrio_splendidus_S51_bc46__testmultiplegenomes.RAST.CDS.1399, Vibrio_splendidus_S51_bc46__testmultiplegenomes.RAST.CDS.2646, Vibrio_splendidus_S51_bc46__testmultiplegenomes.RAST.CDS.3965, Vibrio_splendidus_S51_bc46__testmultiplegenomes.RAST.CDS.2561, Vibrio_splendidus_S51_bc46__testmultiplegenomes.RAST.CDS.2679, Vibrio_splendidus_S51_bc46__testmultiplegenomes.RAST.CDS.675, Vibrio_splendidus_S51_bc46__testmultiplegenomes.RAST.CDS.3471, Vibrio_splendidus_S51_bc46__testmultiplegenomes.RAST.CDS.747, Vibrio_splendidus_S51_bc46__testmultiplegenomes.RAST.CDS.3924, Vibrio_splendidus_S51_bc46__testmultiplegenomes.RAST.CDS.576, Vibrio_splendidus_S51_bc46__testmultiplegenomes.RAST.CDS.3090, Vibrio_splendidus_S51_bc46__testmultiplegenomes.RAST.CDS.1332, Vibrio_splendidus_S51_bc46__testmultiplegenomes.RAST.CDS.2058, Vibrio_splendidus_S51_bc46__testmultiplegenomes.RAST.CDS.3407, Vibrio_splendidus_S51_bc46__testmultiplegenomes.RAST.CDS.3033, Vibrio_splendidus_S51_bc46__testmultiplegenomes.RAST.CDS.3408, Vibrio_splendidus_S51_bc46__testmultiplegenomes.RAST.CDS.2674